Pathway: RNA polymerase - Kaistia sp. 32K
KEGG pathway kai03020
Organism: Kaistia sp. 32K (Prokaryotes > Bacteria > Alphaproteobacteria > Kaistia)
Projected from a reference pathway through KEGG orthologs, so not all of it need apply to this organism.
Class: Genetic Information Processing > Transcription

Genes
- rpoB (K32_27630): DNA-directed RNA polymerase subunit beta [K03043; EC 2.7.7.6]
- rpoC (K32_27620): DNA-directed RNA polymerase subunit beta' [K03046; EC 2.7.7.6]
- rpoA (K32_27290): DNA-directed RNA polymerase subunit alpha [K03040; EC 2.7.7.6]
- rpoZ (K32_17610): DNA-directed RNA polymerase subunit omega [K03060; EC 2.7.7.6]
